Carbohydrate metabolism > starch metabolism > degradation > maltose metabolism > cytosolic alpha-glucan phosphorylase
Arabidopsis thaliana, MapMan bin assignment (MapMan store resource 532)

Identifier: 3.2.3.5.2
Parent bin: Carbohydrate metabolism > starch metabolism > degradation > maltose metabolism

Genes assigned to this bin (1):
- PHS2 (alpha-glucan phosphorylase 2)
